L-proline biosynthesis in Agelaius phoeniceus

Class: Amino-acid biosynthesis. Proteins placed by automatic annotation (unreviewed entries).

Sub-pathway: L-glutamate 5-semialdehyde from L-glutamate
Step 2 of 2: glutamate-5-semialdehyde dehydrogenase (EC 1.2.1.41); glutamate 5-kinase (EC 2.7.2.11). Genes: Aldh18a1 (AGEPHO_R03891, A0A7K7JJS0)
  L-glutamate 5-semialdehyde + phosphate + NADP(+) = L-glutamyl 5-phosphate + NADPH + H(+) [RHEA:19541]
  L-glutamate + ATP = L-glutamyl 5-phosphate + ADP [RHEA:14877]

Sub-pathway: L-glutamate 5-semialdehyde from L-ornithine
Step 1 of 1: ornithine aminotransferase (EC 2.6.1.13). Genes: Oat (AGEPHO_R11518, A0A7K7K2B3)
  a 2-oxocarboxylate + L-ornithine = L-glutamate 5-semialdehyde + an L-alpha-amino acid [RHEA:13877]
  L-ornithine + 2-oxoglutarate = L-glutamate 5-semialdehyde + L-glutamate [RHEA:25160]

Sub-pathway: L-proline from L-glutamate 5-semialdehyde
Step 1 of 1: pyrroline-5-carboxylate reductase (EC 1.5.1.2). Genes: Pycr2 (AGEPHO_R07548, A0A7K7KC71)
  L-proline + NAD(+) = (S)-1-pyrroline-5-carboxylate + NADH + 2 H(+) [RHEA:14105]
  L-proline + NADP(+) = (S)-1-pyrroline-5-carboxylate + NADPH + 2 H(+) [RHEA:14109]
Step 1 of 1: pyrroline-5-carboxylate reductase (EC 1.5.1.2). Genes: Pycr3 (AGEPHO_R09701, A0A7K7JTU0)
  L-proline + NADP(+) = (S)-1-pyrroline-5-carboxylate + NADPH + 2 H(+) [RHEA:14109]
  L-proline + NAD(+) = (S)-1-pyrroline-5-carboxylate + NADH + 2 H(+) [RHEA:14105]
